Organism: Utricularia gibba
Source: MapMan bin assignment (PLAZA 5.0)

Genes assigned to this bin (1):
- unitig_0.g2386

MapMan bin: Vesicle trafficking > ER export trafficking > vesicle tethering > TRAPP-I tethering complex > component TRAPPC3/BET3
Identifier: 22.1.3.1.3
Parent bin: Vesicle trafficking > ER export trafficking > vesicle tethering > TRAPP-I tethering complex
